Organism: Pseudoalteromonas byunsanensis. Proteins placed by automatic annotation (unreviewed entries).

Sub-pathway: GDP-alpha-D-mannose from alpha-D-mannose 1-phosphate (GTP route)
Step 1 of 1: mannose-1-phosphate guanylyltransferase (EC 2.7.7.13). Genes: BIW53_17885 (A0A1S1MZ66)
  alpha-D-mannose 1-phosphate + GTP + H(+) = GDP-alpha-D-mannose + diphosphate [RHEA:15229]

Pathway: GDP-alpha-D-mannose biosynthesis (nucleotide-sugar biosynthesis) in Pseudoalteromonas byunsanensis.
